Pathway: Carbapenem biosynthesis - Burkholderia stabilis
KEGG pathway bstl00332
Organism: Burkholderia stabilis (Prokaryotes > Bacteria > Betaproteobacteria > Burkholderia)
Projected from a reference pathway through KEGG orthologs, so not all of it need apply to this organism.
Class: Metabolism > Biosynthesis of other secondary metabolites

## Reactions
* L-Glutamate => L-Glutamyl 5-phosphate. ATP + L-Glutamate <=> ADP + L-Glutamyl 5-phosphate (R00239, EC 2.7.2.11). Catalysed by glutamate 5-kinase: BBJ41_09325.
* L-Glutamyl 5-phosphate => L-Glutamate 5-semialdehyde. L-Glutamate 5-semialdehyde + Orthophosphate + NADP+ <=> L-Glutamyl 5-phosphate + NADPH + H+ (R03313, EC 1.2.1.41). Catalysed by glutamate-5-semialdehyde dehydrogenase: BBJ41_08965.
